LPS lipid A biosynthesis in Christiangramia echinicola

Class: Bacterial outer membrane biogenesis. Proteins placed by automatic annotation (unreviewed entries).

Member: UDP-3-O-(3-hydroxymyristoyl)glucosamine N-acyltransferase (EC 2.3.1.191). Genes: lpxD (SAMN04488552_2821, A0A1H1RAL0)
  a UDP-3-O-[(3R)-3-hydroxyacyl]-alpha-D-glucosamine + a (3R)-hydroxyacyl-[ACP] = a UDP-2-N,3-O-bis[(3R)-3-hydroxyacyl]-alpha-D-glucosamine + holo-[ACP] + H(+) [RHEA:53836]
